# Terpenoid backbone biosynthesis - Halarcobacter anaerophilus
KEGG pathway aana00900
Organism: Halarcobacter anaerophilus (Prokaryotes > Bacteria > Campylobacterota > Halarcobacter)
Projected from a reference pathway through KEGG orthologs, so not all of it need apply to this organism.
Class: Metabolism > Metabolism of terpenoids and polyketides

Terpenoids, also known as isoprenoids, are a large class of natural products consisting of isoprene (C5) units. There are two biosynthetic pathways, the mevalonate pathway and the non-mevalonate pathway or the MEP/DOXP pathway, for the terpenoid building blocks: isopentenyl diphosphate (IPP) and dimethylallyl diphosphate (DMAPP). The action of prenyltransferases then generates higher-order building blocks: geranyl diphosphate (GPP), farsenyl diphosphate (FPP), and geranylgeranyl diphosphate (GGPP), which are the precursors of monoterpenoids (C10), sesquiterpenoids (C15), and diterpenoids (C20), respectively. Condensation of these building blocks gives rise to the precursors of sterols (C30) and carotenoids (C40). The MEP/DOXP pathway is absent in higher animals and fungi, but in green plants the MEP/DOXP and mevalonate pathways co-exist in separate cellular compartments. The MEP/DOXP pathway, operating in the plastids, is responsible for the formation of essential oil monoterpenes and linalyl acetate, some sesquiterpenes, diterpenes, and carotenoids and phytol. The mevalonate pathway, operating in the cytosol, gives rise to triterpenes, sterols, and most sesquiterpenes.

C5 isoprenoid biosynthesis, non-mevalonate pathway (module M00096, partly present):
(1) D-Glyceraldehyde 3-phosphate + Pyruvate <=> 1-Deoxy-D-xylulose 5-phosphate. Pyruvate + D-Glyceraldehyde 3-phosphate <=> 1-Deoxy-D-xylulose 5-phosphate + CO2 (R05636, EC 2.2.1.7). Catalysed by 1-deoxy-D-xylulose-5-phosphate synthase: dxs (AANAER_0366).
(2) 1-Deoxy-D-xylulose 5-phosphate => 2-C-Methyl-D-erythritol 4-phosphate. 2-C-Methyl-D-erythritol 4-phosphate + NADP+ <=> 1-Deoxy-D-xylulose 5-phosphate + NADPH + H+ (R05688, EC 1.1.1.267). Catalysed by 1-deoxy-D-xylulose-5-phosphate reductoisomerase: dxr (AANAER_0308).
(3) 2-C-Methyl-D-erythritol 4-phosphate => 4-(Cytidine 5'-diphospho)-2-C-methyl-D-erythritol. 2-C-Methyl-D-erythritol 4-phosphate + CTP <=> 4-(Cytidine 5'-diphospho)-2-C-methyl-D-erythritol + Diphosphate (R05633, EC 2.7.7.60). Catalysed by 2-C-methyl-D-erythritol 4-phosphate cytidylyltransferase / 2-C-methyl-D-erythritol 2,4-cyclodiphosphate synthase: ispDF (AANAER_0238).
(4) 4-(Cytidine 5'-diphospho)-2-C-methyl-D-erythritol => 2-Phospho-4-(cytidine 5'-diphospho)-2-C-methyl-D-erythritol. 4-(Cytidine 5'-diphospho)-2-C-methyl-D-erythritol + ATP <=> 2-Phospho-4-(cytidine 5'-diphospho)-2-C-methyl-D-erythritol + ADP (R05634, EC 2.7.1.148). Catalysed by 4-diphosphocytidyl-2-C-methyl-D-erythritol kinase: ispE (AANAER_0404).
(5) 2-Phospho-4-(cytidine 5'-diphospho)-2-C-methyl-D-erythritol => 2-C-Methyl-D-erythritol 2,4-cyclodiphosphate. 2-Phospho-4-(cytidine 5'-diphospho)-2-C-methyl-D-erythritol <=> 2-C-Methyl-D-erythritol 2,4-cyclodiphosphate + CMP (R05637, EC 4.6.1.12). Catalysed by 2-C-methyl-D-erythritol 4-phosphate cytidylyltransferase / 2-C-methyl-D-erythritol 2,4-cyclodiphosphate synthase: ispDF.
(6) 2-C-Methyl-D-erythritol 2,4-cyclodiphosphate => 1-Hydroxy-2-methyl-2-butenyl 4-diphosphate. 2-C-Methyl-D-erythritol 2,4-cyclodiphosphate + 2 Reduced ferredoxin <=> 1-Hydroxy-2-methyl-2-butenyl 4-diphosphate + H2O + 2 Oxidized ferredoxin (R08689, EC 1.17.7.1). Catalysed by (E)-4-hydroxy-3-methylbut-2-enyl-diphosphate synthase: ispG (AANAER_0883). Alternatively: 1-Hydroxy-2-methyl-2-butenyl 4-diphosphate + H2O + Oxidized flavodoxin <=> 2-C-Methyl-D-erythritol 2,4-cyclodiphosphate + Reduced flavodoxin (R10859, EC 1.17.7.3). Catalysed by (E)-4-hydroxy-3-methylbut-2-enyl-diphosphate synthase: ispG.
(7) 1-Hydroxy-2-methyl-2-butenyl 4-diphosphate => Isopentenyl diphosphate. 1-Hydroxy-2-methyl-2-butenyl 4-diphosphate + 2 Reduced ferredoxin + 2 H+ <=> Isopentenyl diphosphate + 2 Oxidized ferredoxin + H2O (R05884, EC 1.17.7.4). Catalysed by 4-hydroxy-3-methylbut-2-en-1-yl diphosphate reductase: ispH (AANAER_0437).
(8) Isopentenyl diphosphate <=> Dimethylallyl diphosphate. Reaction R01123. No gene is listed for this step.

C10-C20 isoprenoid biosynthesis, bacteria (module M00364, partly present):
(1) Dimethylallyl diphosphate + Isopentenyl diphosphate => Geranyl diphosphate. Dimethylallyl diphosphate + Isopentenyl diphosphate <=> Diphosphate + Geranyl diphosphate (R01658, EC 2.5.1.1). Catalysed by geranylgeranyl diphosphate synthase, type II: ispA (AANAER_0617).
(2) Geranyl diphosphate + Isopentenyl diphosphate => trans,trans-Farnesyl diphosphate. Geranyl diphosphate + Isopentenyl diphosphate <=> Diphosphate + trans,trans-Farnesyl diphosphate (R02003, EC 2.5.1.10). Catalysed by geranylgeranyl diphosphate synthase, type II: ispA.
(3) trans,trans-Farnesyl diphosphate + Isopentenyl diphosphate => Geranylgeranyl diphosphate. trans,trans-Farnesyl diphosphate + Isopentenyl diphosphate <=> Diphosphate + Geranylgeranyl diphosphate (R02061, EC 2.5.1.29). Catalysed by geranylgeranyl diphosphate synthase, type II: ispA.

Further reactions:
- trans-Anhydromevalonate 5-phosphate => Isopentenyl phosphate. trans-Anhydromevalonate 5-phosphate <=> Isopentenyl phosphate + CO2 (R12895, EC 4.1.1.126). Catalysed by flavin prenyltransferase: ubiX (AANAER_1780).
- 1-Hydroxy-2-methyl-2-butenyl 4-diphosphate => Dimethylallyl diphosphate. Dimethylallyl diphosphate + 2 Oxidized ferredoxin + H2O <=> 1-Hydroxy-2-methyl-2-butenyl 4-diphosphate + 2 Reduced ferredoxin + 2 H+ (R08210, EC 1.17.7.4). Catalysed by 4-hydroxy-3-methylbut-2-en-1-yl diphosphate reductase: ispH.
- trans,trans-Farnesyl diphosphate => di-trans,poly-cis-Undecaprenyl diphosphate. trans,trans-Farnesyl diphosphate + 8 Isopentenyl diphosphate <=> di-trans,poly-cis-Undecaprenyl diphosphate + 8 Diphosphate (R06447, EC 2.5.1.31). Catalysed by undecaprenyl diphosphate synthase: ispU (AANAER_2773).
- trans,trans-Farnesyl diphosphate => all-trans-Octaprenyl diphosphate. trans,trans-Farnesyl diphosphate + 5 Isopentenyl diphosphate <=> all-trans-Octaprenyl diphosphate + 5 Diphosphate (R09248, EC 2.5.1.90). Catalysed by octaprenyl-diphosphate synthase: ispB (AANAER_0559).
